A KEGG organism pathway
Organism: Pseudonocardia sp. EC080619-01 (Prokaryotes > Bacteria > Actinomycetota > Pseudonocardia)
The steps and any description are KEGG's general ones. This genome's genes are matched to them by orthology.

[Reactions]
  Dolichyl phosphate D-mannose + [Protein]-L-serine <=> Dolichyl phosphate + G13027 (R07620, EC 2.4.1.109). Catalysed by dolichyl-phosphate-mannose-protein mannosyltransferase: AD017_09855.

Name of this pathway: Other types of O-glycan biosynthesis - Pseudonocardia sp. EC080619-01
KEGG pathway pecq00514
Class: Metabolism > Glycan biosynthesis and metabolism
